A KEGG organism pathway
Organism: Corynebacterium rouxii (Prokaryotes > Bacteria > Actinomycetota > Corynebacterium)
Genes are placed on KEGG's reference pathway by orthology. The organism may not use every step.
Only part of this genome's gene assignments is listed here.

Reaction sequence 1:
1. 2-Oxoglutarate + Enzyme N6-(lipoyl)lysine => [Dihydrolipoyllysine-residue succinyltransferase] S-succinyldihydrolipoyllysine. 2-Oxoglutarate + Thiamin diphosphate <=> 3-Carboxy-1-hydroxypropyl-ThPP + CO2 (R00621, EC 1.2.4.2). Catalysed by multifunctional 2-oxoglutarate metabolism enzyme: FRC0190_00964. Then: 3-Carboxy-1-hydroxypropyl-ThPP + Enzyme N6-(lipoyl)lysine <=> [Dihydrolipoyllysine-residue succinyltransferase] S-succinyldihydrolipoyllysine + Thiamin diphosphate (R03316, EC 1.2.4.2). Catalysed by multifunctional 2-oxoglutarate metabolism enzyme: FRC0190_00964. Alternatively: 2-Oxoglutarate + Enzyme N6-(lipoyl)lysine <=> [Dihydrolipoyllysine-residue succinyltransferase] S-succinyldihydrolipoyllysine + CO2 (R01700, EC 1.2.4.2). Catalysed by multifunctional 2-oxoglutarate metabolism enzyme: FRC0190_00964.
2. [Dihydrolipoyllysine-residue succinyltransferase] S-succinyldihydrolipoyllysine <=> Succinyl-CoA + Enzyme N6-(dihydrolipoyl)lysine. Succinyl-CoA + Enzyme N6-(dihydrolipoyl)lysine <=> CoA + [Dihydrolipoyllysine-residue succinyltransferase] S-succinyldihydrolipoyllysine (R02570, EC 2.3.1.61). Catalysed by multifunctional 2-oxoglutarate metabolism enzyme: FRC0190_00964.
3. Enzyme N6-(dihydrolipoyl)lysine <=> Enzyme N6-(lipoyl)lysine. Enzyme N6-(dihydrolipoyl)lysine + NAD+ <=> Enzyme N6-(lipoyl)lysine + NADH + H+ (R07618, EC 1.8.1.4). Catalysed by dihydrolipoyl dehydrogenase: FRC0190_00365.
4. Succinyl-CoA <=> Succinate. Succinyl-CoA + Acetate <=> Acetyl-CoA + Succinate (R10343, EC 2.8.3.18). Catalysed by succinyl-CoA:acetate CoA-transferase: FRC0190_01957.
5. Succinate <=> Fumarate. Quinone + Succinate <=> Hydroquinone + Fumarate (R02164, EC 1.3.5.1). Catalysed by succinate dehydrogenase flavoprotein subunit: sdhA (FRC0190_00369); succinate dehydrogenase iron-sulfur subunit: FRC0190_00370.
6. Fumarate <=> (S)-Malate. (S)-Malate <=> Fumarate + H2O (R01082, EC 4.2.1.2). Catalysed by fumarate hydratase, class II: aspA (FRC0190_00896).
7. (S)-Malate => Oxaloacetate. (S)-Malate + NAD+ <=> Oxaloacetate + NADH + H+ (R00342, EC 1.1.1.37). Catalysed by malate dehydrogenase: FRC0190_01812. Alternatively: (S)-Malate + Quinone <=> Oxaloacetate + Hydroquinone (R00361, EC 1.1.5.4). Catalysed by malate dehydrogenase (quinone): FRC0190_01528.

Reaction sequence 2:
1. Oxaloacetate + Acetyl-CoA <=> Citrate. Citrate + CoA <=> Acetyl-CoA + H2O + Oxaloacetate (R00351, EC 2.3.3.1). Catalysed by citrate synthase: FRC0190_00773.
2. Citrate <=> Isocitrate. Citrate <=> cis-Aconitate + H2O (R01325, EC 4.2.1.3). Catalysed by aconitate hydratase A / 2-methylisocitrate dehydratase: FRC0190_01257. Then: Isocitrate <=> cis-Aconitate + H2O (R01900, EC 4.2.1.3). Catalysed by aconitate hydratase A / 2-methylisocitrate dehydratase: FRC0190_01257. Alternatively: Citrate <=> Isocitrate (R01324, EC 4.2.1.3). Catalysed by aconitate hydratase A / 2-methylisocitrate dehydratase: FRC0190_01257.
3. Isocitrate => 2-Oxoglutarate. Isocitrate + NADP+ <=> Oxalosuccinate + NADPH + H+ (R01899, EC 1.1.1.42). Catalysed by isocitrate dehydrogenase: FRC0190_00639. Then: Oxalosuccinate <=> 2-Oxoglutarate + CO2 (R00268, EC 1.1.1.42). Catalysed by isocitrate dehydrogenase: FRC0190_00639. Alternatively: Isocitrate + NADP+ <=> 2-Oxoglutarate + CO2 + NADPH + H+ (R00267, EC 1.1.1.42). Catalysed by isocitrate dehydrogenase: FRC0190_00639.

Reaction sequence 3:
1. Pyruvate + Thiamin diphosphate => 2-(alpha-Hydroxyethyl)thiamine diphosphate. Pyruvate + Thiamin diphosphate <=> 2-(alpha-Hydroxyethyl)thiamine diphosphate + CO2 (R00014, EC 1.2.4.1). Catalysed by pyruvate dehydrogenase E1 component: aceE (FRC0190_01709).
2. 2-(alpha-Hydroxyethyl)thiamine diphosphate + Enzyme N6-(lipoyl)lysine <=> [Dihydrolipoyllysine-residue acetyltransferase] S-acetyldihydrolipoyllysine + Thiamin diphosphate (R03270, EC 1.2.4.1). Catalysed by pyruvate dehydrogenase E1 component: aceE.
3. [Dihydrolipoyllysine-residue acetyltransferase] S-acetyldihydrolipoyllysine <=> Acetyl-CoA + Enzyme N6-(dihydrolipoyl)lysine. Acetyl-CoA + Enzyme N6-(dihydrolipoyl)lysine <=> CoA + [Dihydrolipoyllysine-residue acetyltransferase] S-acetyldihydrolipoyllysine (R02569, EC 2.3.1.12). Catalysed by pyruvate dehydrogenase E2 component (dihydrolipoyllysine-residue acetyltransferase): FRC0190_01663.
- Alternative to steps 1-3: Pyruvate => Acetyl-CoA. Pyruvate + CoA + NAD+ <=> Acetyl-CoA + CO2 + NADH + H+ (R00209, EC 1.2.1.104). Catalysed by pyruvate dehydrogenase E1 component: aceE; dihydrolipoyl dehydrogenase: FRC0190_00365; pyruvate dehydrogenase E2 component (dihydrolipoyllysine-residue acetyltransferase): FRC0190_01663.
4. Enzyme N6-(dihydrolipoyl)lysine <=> Enzyme N6-(lipoyl)lysine. Reaction R07618 (FRC0190_00365), as in step 3 of reaction sequence 1.

Further reactions:
- Oxaloacetate => Phosphoenolpyruvate. GTP + Oxaloacetate <=> GDP + Phosphoenolpyruvate + CO2 (R00431, EC 4.1.1.32). Catalysed by phosphoenolpyruvate carboxykinase (GTP): FRC0190_02219.
- Oxaloacetate => Phosphoenolpyruvate. ITP + Oxaloacetate <=> IDP + Phosphoenolpyruvate + CO2 (R00726, EC 4.1.1.32). Catalysed by phosphoenolpyruvate carboxykinase (GTP): FRC0190_02219.
- Pyruvate => Oxaloacetate. ATP + Pyruvate + HCO3- <=> ADP + Orthophosphate + Oxaloacetate (R00344, EC 6.4.1.1). Catalysed by pyruvate carboxylase: FRC0190_00654.

This pathway is Citrate cycle (TCA cycle) - Corynebacterium rouxii.
KEGG pathway crf00020
Class: Metabolism > Carbohydrate metabolism

The citrate cycle (TCA cycle, Krebs cycle) is an important aerobic pathway for the final steps of the oxidation of carbohydrates and fatty acids. The cycle starts with acetyl-CoA, the activated form of acetate, derived from glycolysis and pyruvate oxidation for carbohydrates and from beta oxidation of fatty acids. The two-carbon acetyl group in acetyl-CoA is transferred to the four-carbon compound of oxaloacetate to form the six-carbon compound of citrate. In a series of reactions two carbons in citrate are oxidized to CO2 and the reaction pathway supplies NADH for use in the oxidative phosphorylation and other metabolic processes. The pathway also supplies important precursor metabolites including 2-oxoglutarate. At the end of the cycle the remaining four-carbon part is transformed back to oxaloacetate. According to the genome sequence data, many organisms seem to lack genes for the full cycle, but contain genes for specific segments.

Modules complete in this genome:
- Citrate cycle, first carbon oxidation, oxaloacetate => 2-oxoglutarate (M00010)
- Citrate cycle, second carbon oxidation, 2-oxoglutarate => oxaloacetate (M00011)
- Gluconeogenesis, oxaloacetate => fructose-6P (M00003)
- Pyruvate oxidation, pyruvate => acetyl-CoA (M00307)
